Other glycan degradation - Romboutsia ilealis
KEGG pathway ril00511
Organism: Romboutsia ilealis (Prokaryotes > Bacteria > Clostridia > Romboutsia)
Projected from a reference pathway through KEGG orthologs, so not all of it need apply to this organism.
Only part of this genome's gene assignments is listed here.
Class: Metabolism > Glycan biosynthesis and metabolism

[Genes]
CRIB_811: N4-(beta-N-acetylglucosaminyl)-L-asparaginase [K01444; EC 3.5.1.26]
